Gut microbiome atlas model msp_0121: Starch and sucrose metabolism
Organism: Oscillibacter sp. CAG:241 62 21 (metagenomic species pangenome msp_0121)
13 reactions.
The model file names no subsystems; reactions are grouped by the subsystem or pathway that their identifiers have in BiGG, VMH, KEGG or MetaCyc, so a group may be only a fragment of its pathway.

reaction | equation | compartment | EC | gene rule | PMID
beta-D-Glucoside glucohydrolase | H2O + CELB → 2 beta-D-Glucose | cytosol | 3.2.1.21 | - | -
1,4-beta-D-Glucan glucohydrolase | H2O + CELB → 2 D-Glucose | cytosol | 3.2.1.74, 3.2.1.21 | - | -
Amylomaltase (maltotriose) | Maltose + Amylotriose ⇌ D-Glucose + Maltotetraose | cytosol | 2.4.1.25 | - | -
Amylomaltase (maltotetraose) | Maltose + Maltotetraose ⇌ D-Glucose + Maltopentaose | cytosol | 2.4.1.25 | - | -
Amylomaltase (maltopentaose) | Maltose + Maltopentaose ⇌ D-Glucose + Maltohexaose | cytosol | 2.4.1.25 | - | -
beta-D-Glucose 1-phosphate 1,6-phosphomutase | beta-D-Glucose 1-phosphate ⇌ beta-D-Glucose 6-phosphate | cytosol | 5.4.2.6 | - | -
Sucrose 6-phosphate fructohydrolase | H2O + 6-Phosphosucrose → D-glucose-6-phosphate + D-Fructose | cytosol | 3.2.1.26 | - | -
1,4-alpha-D-Glucan:orthophosphate alpha-D-glucosyltransferase | Phosphate + H+ + Starch ⇌ Glucose-1-phosphate + Amylose | cytosol | 2.4.1.1 | - | -
ATP:alpha-D-glucose-1-phosphate adenyltransferase | ATP + Glucose-1-phosphate ⇌ PPi + ADPglucose | cytosol | 2.7.7.27 | - | -
Cyclomaltodextrin dextrin-hydrolase (decyclizing) | H2O + Cyclomaltodextrin → Maltodextrin | cytosol | 3.2.1.54 | - | -
D-Glucoside glucohydrolase | H2O + D-Glucoside → D-Glucose + ROH | cytosol | 3.2.1.21 | - | -
1,4-alpha-D-Glucan maltohydrolase | Starch → 4 D-Glucose + Maltose | cytosol | 3.2.1.2 | - | -
alpha-D-Glucoside glucohydrolase | H2O + Maltose → 2 D-Glucose | cytosol | 3.2.1.20 | - | -